Pentose phosphate pathway in Mycetocola zhujimingii

Class: Carbohydrate degradation. Proteins placed by automatic annotation (unreviewed entries).

Sub-pathway: D-glyceraldehyde 3-phosphate and beta-D-fructose 6-phosphate from D-ribose 5-phosphate and D-xylulose 5-phosphate (non-oxidative stage)
Step 2 of 3: transaldolase (EC 2.2.1.2). Genes: tal (DF223_00805, A0A2U1TGM2)
  D-sedoheptulose 7-phosphate + D-glyceraldehyde 3-phosphate = D-erythrose 4-phosphate + beta-D-fructose 6-phosphate [RHEA:17053]

Sub-pathway: D-ribulose 5-phosphate from D-glucose 6-phosphate (oxidative stage)
Step 1 of 3: glucose-6-phosphate dehydrogenase (NADP(+)) (EC 1.1.1.49); glucose-6-phosphate dehydrogenase [NAD(P)(+)] (EC 1.1.1.363). Genes: zwf (DF223_00815, A0A2U1TGB9)
  D-glucose 6-phosphate + NADP(+) = 6-phospho-D-glucono-1,5-lactone + NADPH + H(+) [RHEA:15841]
Step 2 of 3: 6-phosphogluconolactonase (EC 3.1.1.31). Genes: pgl (DF223_00825, A0A2U1TGB2)
  6-phospho-D-glucono-1,5-lactone + H2O = 6-phospho-D-gluconate + H(+) [RHEA:12556]
Step 3 of 3: phosphogluconate dehydrogenase (NADP(+)-dependent, decarboxylating) (EC 1.1.1.44). Genes: DF223_04205 (A0A2U1TIB5)
  6-phospho-D-gluconate + NADP(+) = D-ribulose 5-phosphate + CO2 + NADPH [RHEA:10116]
